Organism: Homo sapiens
Evidence: text mining, prediction, high-throughput screens or automatic expansion of pathway diagrams; not curated as such by hand

Text-mined or predicted regulation:
- Transcription factors without a cited paper, each regulates transcription of [this gene product]: CEBPA, CTCF, E2F4, EGR1, ESR1, ETS1, FOS, GATA2, GATA3, HNF4A, PRDM14, TFAP2C, ZNF263 [PAZAR, DoRothEA confidence D]; E2F6, FOXA2, PRDM1 [ENCODE-proximal]; FOXA1 [ENCODE-proximal, PAZAR, DoRothEA confidence D]; MYC [RegNetwork, TRED, DoRothEA confidence D]; SPI1 [HOCOMOCO, PAZAR, DoRothEA confidence C]; STAT1 [ARACNe-GTEx, PAZAR, DoRothEA confidence D]

Target: TRIM44
Identifier: Q96DX7
Protein name: Tripartite motif-containing protein 44